7,8-dihydroneopterin triphosphate biosynthesis in Planococcus donghaensis

Class: Cofactor biosynthesis. Proteins placed by automatic annotation (unreviewed entries).

Sub-pathway: 7,8-dihydroneopterin triphosphate from GTP
Step 1 of 1: GTP cyclohydrolase I (EC 3.5.4.16). Genes: folE (BCM40_06280, A0A1C7ELV9)
  GTP + H2O = 7,8-dihydroneopterin 3'-triphosphate + formate + H(+) [RHEA:17473]
